# Protein biosynthesis > organelle machinery > mitochondrial ribosome > large ribosomal subunit proteome > component mtRPL22

Organism: Trochodendron aralioides
Source: MapMan bin assignment (PLAZA 5.0)

Genes assigned to this bin (1):
- TAR623G1175

Identifier: 17.7.1.1.21
Parent bin: Protein biosynthesis > organelle machinery > mitochondrial ribosome > large ribosomal subunit proteome
